Glycerophospholipid metabolism in Exiguobacterium antarcticum (strain B7)
Subsystem of Path2Models BMID000000142685, a genome-scale metabolic model of Exiguobacterium antarcticum (strain B7). It holds 17 reactions and 16 genes.
The model assigns no subsystems; reactions are grouped by the KEGG pathway of their KEGG reaction, so a group may be only a fragment of its pathway. Arrows are two-way because the pipeline did not curate directions.

- H(+) + CMP + 3-sn-phosphatidyl-L-serine <-> a CDP-diacylglycerol + L-serine in the intracellular. CDP-diacylglycerol:L-serine 3-phosphatidyltransferase (EC 2.7.8.8), encoded by Eab7_0716. KEGG R01800.
- H(+) + diphosphate(3-) + a CDP-diacylglycerol <-> H(+) + a 1,2-diacylglycerol-3-phosphate + CTP(3-) in the intracellular. CTP:phosphatidate cytidyltransferase (EC 2.7.7.41), encoded by Eab7_1697. KEGG R01799.
- a 1,2-diacylglycerol-3-phosphate + CoA <-> 1-acyl-sn-glycerol 3-phosphate + acyl-CoA in the intracellular. acyl-CoA:1-acyl-sn-glycerol-3-phosphate 2-O-acyltransferase (EC 2.3.1.51), encoded by Eab7_0588 or Eab7_1657. KEGG R02241.
- CoA + 1-acyl-sn-glycerol 3-phosphate <-> acyl-CoA + sn-glycerol 3-phosphate(2-) in the intracellular. acyl-CoA:sn-glycerol-3-phosphate 1-O-acyltransferase (EC 2.3.1.15), encoded by Eab7_1111 or Eab7_1761. KEGG R00851.
- H2O + sn-glycero-3-phosphoethanolamine zwitterion <-> H(+) + ethanolamine + sn-glycerol 3-phosphate(2-) in the intracellular. sn-Glycero-3-phosphoethanolamine glycerophosphohydrolase (EC 3.1.4.2, 3.1.4.46), encoded by Eab7_1510. KEGG R01470.
- ethanolamine + 3-sn-phosphatidyl-L-serine <-> sn-glycero-3-phosphoethanolamine zwitterion + L-serine in the intracellular. L-1-phosphatidylethanolamine:L-serine phosphatidyltransferase (EC 2.7.8.29), encoded by Eab7_0733. KEGG R07376.
- H(+) + 3-sn-phosphatidyl-L-serine <-> CO(2) + sn-glycero-3-phosphoethanolamine zwitterion in the intracellular. Phsophatidyl-L-serine carboxy-lyase (EC 4.1.1.65), encoded by Eab7_0733. KEGG R02055.
- H(+) + NADH(2-) + glycerone phosphate <-> sn-glycerol 3-phosphate(2-) + NAD(+) in the intracellular. sn-Glycerol-3-phosphate:NAD+ 2-oxidoreductase (EC 1.1.1.261, 1.1.1.8, 1.1.1.94), encoded by Eab7_1654. KEGG R00842.
- H(+) + NADPH + glycerone phosphate <-> NADP(+) + sn-glycerol 3-phosphate(2-) in the intracellular. sn-Glycerol-3-phosphate:NADP+ 2-oxidoreductase (EC 1.1.1.261, 1.1.1.94), encoded by Eab7_1654. KEGG R00844.
- H(+) + sn-glycerol 3-phosphate(2-) + FAD <-> H(+) + FADH2 + glycerone phosphate in the intracellular. sn-Glycerol-3-phosphate:(acceptor) 2-oxidoreductase (EC 1.1.5.3, 1.1.99.5), encoded by Eab7_0689. KEGG R00848.
- H2O + L-alpha-glycerophosphocholine <-> H(+) + sn-glycerol 3-phosphate(2-) + choline in the intracellular. sn-Glycero-3-phosphocholine glycerophosphohydrolase (EC 3.1.4.2, 3.1.4.46), encoded by Eab7_1510. KEGG R01030.
- H(+) + CMP + 3-(3-sn-phosphatidyl)-sn-glycerol 1-phosphate <-> a CDP-diacylglycerol + sn-glycerol 3-phosphate(2-) in the intracellular. CDP-diacylglycerol:sn-glycerol-3-phosphate 3-phosphatidyltransferase (EC 2.7.8.5), encoded by Eab7_0996. KEGG R01801.
- H(+) + CMP + a cardiolipin <-> a CDP-diacylglycerol + sn-glycerol 3-phosphate(2-) in the intracellular. CDP-diacylglycerol:phosphatidylglycerol 3-phosphatidyltransferase (EC 2.7.8.-, 2.7.8.5), encoded by Eab7_0675 or Eab7_1191 or Eab7_1320 or Eab7_1894. KEGG R02030.
- alditol + a cardiolipin <-> 2 sn-glycerol 3-phosphate(2-) in the intracellular. R07390 (EC 2.7.8.-), encoded by Eab7_0675 or Eab7_1191 or Eab7_1320 or Eab7_1894. KEGG R07390.
- H(+) + a 1,2-diacylglycerol-3-phosphate + ADP <-> ATP + 1,2-diacyl-sn-glycerol in the intracellular. ATP:1,2-diacylglycerol 3-phosphotransferase (EC 2.7.1.107), encoded by Eab7_0795. KEGG R02240.
- 1,2-diacyl-sn-glycerol + phosphate <-> a 1,2-diacylglycerol-3-phosphate + H2O in the intracellular. 1,2-diacyl-sn-glycerol 3-phosphate phosphohydrolase (EC 3.1.3.4, 3.1.3.81), encoded by Eab7_0795. KEGG R02239.
- H(+) + a 1,2-diacylglycerol-3-phosphate + CDP <-> 1,2-diacyl-sn-glycerol + CTP(3-) in the intracellular. CTP:1,2-diacyl-sn-glycerol 3-phosphotransferase (EC 2.7.1.174), encoded by Eab7_0795. KEGG R09944.